Aromatic amino acid biosynthesis in Flagellimonas CMM7

Genome GCF_021390195.1 (Bacteroidota); 17 of 23 orthologous groups present.

- AroGA, 3-deoxy-D-arabino-heptulosonate 7-phosphate (DAHP) synthase (COG2876; EC 2.5.1.54): LV704_RS04270 (WP_163421576.1, 360 aa)
- AroB, 3-dehydroquinate synthetase (COG0337; EC 4.2.3.4): LV704_RS18780 (WP_163422147.1, 351 aa)
- AroQ, 3-dehydroquinate dehydratase (COG0757; EC 4.2.1.10): LV704_RS01445 (WP_163423382.1, 138 aa)
- AroE, Shikimate 5-dehydrogenase (COG0169; EC 1.1.1.25): LV704_RS14940 (WP_163423076.1, 249 aa)
- AroK, Shikimate kinase (COG0703; EC 2.7.1.71): LV704_RS01905 (WP_163423990.1, 171 aa)
- AroA, 5-enolpyruvylshikimate-3-phosphate synthase (COG0128; EC 2.5.1.19): LV704_RS04225 (WP_163421585.1, 409 aa)
- AroC, Chorismate synthase (COG0082; EC 4.2.3.5): LV704_RS17495 (WP_163422453.1, 354 aa)
- PheA, Chorismate mutase (COG1605; EC 5.4.99.5): LV704_RS04270 (WP_163421576.1, 360 aa)
- PheA2, Prephenate dehydratase (COG0077; EC 4.2.1.51): LV704_RS04285 (WP_163421574.1, 276 aa)
- TyrA, Prephenate dehydrogenase (COG0287; EC 1.3.1.12): LV704_RS04275 (WP_163421575.1, 286 aa)
- TrpE, Anthranilate/para-aminobenzoate synthases component I (COG0147): LV704_RS03185 (WP_163421776.1, 465 aa), LV704_RS17050 (WP_163422557.1, 433 aa)
- PabA, Anthranilate/para-aminobenzoate synthase component II (glutamine amidotransferase) (COG0512): LV704_RS03190 (WP_163421775.1, 188 aa)
- TrpD, Anthranilate phosphoribosyltransferase glycosyltransferase domain (COG0547; EC 2.4.2.18): LV704_RS03195 (WP_163421774.1, 331 aa)
- TrpF, Phosphoribosylanthranilate isomerase (COG0135; EC 5.3.1.24): LV704_RS03205 (WP_163421772.1, 239 aa)
- TrpC, Indole-3-glycerol phosphate synthase (COG0134; EC 4.1.1.48): LV704_RS03200 (WP_163421773.1, 261 aa)
- TrpA, Tryptophan synthase alpha chain (COG0159; EC 4.2.1.20): LV704_RS03215 (WP_163421770.1, 253 aa)
- TrpB, Tryptophan synthase beta chain (COG0133; EC 4.2.1.20): LV704_RS03210 (WP_163421771.1, 393 aa)
Not found in this genome: AroG1 (COG0722), AroG2 (COG3200), AroD (COG0710), AroK2 (COG1685), AroH (COG4401), TrpB2 (COG1350)
